Organism: Phaseolus vulgaris
Source: PlantRegMap
Method: promoter scan with the factor's binding motif, no further support

Genes with the motif in their promoter (1265):
Phvul.008G050500, Phvul.008G046100, Phvul.005G131700, Phvul.009G191000, Phvul.008G073600, Phvul.010G090900, Phvul.011G074300, Phvul.001G095100, Phvul.005G004200, Phvul.003G086000, Phvul.007G077200, Phvul.003G033100, Phvul.004G122100, Phvul.001G224100, Phvul.001G142300, Phvul.007G071500, Phvul.002G277600, Phvul.007G256000, Phvul.006G133500, Phvul.002G125200, Phvul.007G217700, Phvul.002G223600, Phvul.007G176800, Phvul.006G132800, Phvul.003G147500,
Phvul.002G016400, Phvul.005G048900, Phvul.004G006900, Phvul.008G177900, Phvul.006G164500, Phvul.011G155900, Phvul.002G290300, Phvul.005G059500, Phvul.007G052500, Phvul.001G221100, Phvul.008G182400, Phvul.002G189700, Phvul.002G235700, Phvul.006G142100, Phvul.002G014500, Phvul.008G061000, Phvul.007G002400, Phvul.009G085200, Phvul.003G205600, Phvul.006G127400, Phvul.006G058600, Phvul.011G010500, Phvul.002G319800, Phvul.002G249600, Phvul.001G040600,
Phvul.011G153500, Phvul.007G045500, Phvul.005G098700, Phvul.006G072600, Phvul.002G224500, Phvul.010G112400, Phvul.009G240300, Phvul.003G218500, Phvul.002G231300, Phvul.004G098500, Phvul.007G008000, Phvul.009G204900, Phvul.003G268200, Phvul.001G151000, Phvul.007G032700, Phvul.007G213500, Phvul.006G085800, Phvul.007G271900, Phvul.003G218100, Phvul.003G262900, Phvul.005G148000, Phvul.008G121900, Phvul.007G112100, Phvul.009G246000, Phvul.003G067800,
Phvul.008G170400, Phvul.005G055100, Phvul.004G134900, Phvul.008G263200, Phvul.002G225400, Phvul.002G134100, Phvul.004G087100, Phvul.003G189900, Phvul.010G043700, Phvul.002G178700, Phvul.006G093600, Phvul.005G137600, Phvul.009G185900, Phvul.003G125400, Phvul.002G121700, Phvul.008G216000, Phvul.008G115600, Phvul.007G077900, Phvul.011G117700, Phvul.003G126000, Phvul.001G045000, Phvul.008G128600, Phvul.011G090600, Phvul.010G059100, Phvul.003G201400,
Phvul.007G094300, Phvul.008G261400, Phvul.009G048600, Phvul.004G124300, Phvul.003G199000, Phvul.005G093900, Phvul.002G188600, Phvul.011G062300, Phvul.003G060200, Phvul.009G067300, Phvul.006G013100, Phvul.009G051100, Phvul.001G013400, Phvul.004G062500, Phvul.009G141100, Phvul.007G232600, Phvul.003G009800, Phvul.006G118200, Phvul.011G191500, Phvul.006G216200, Phvul.005G097000, Phvul.005G076500, Phvul.003G171000, Phvul.011G129000, Phvul.009G107100,
Phvul.005G154300, Phvul.005G046500, Phvul.002G206000, Phvul.006G156200, Phvul.006G146200, Phvul.002G325600, Phvul.004G161800, Phvul.008G206000, Phvul.008G207500, Phvul.002G308800, Phvul.001G262300, Phvul.002G231100, Phvul.001G044200, Phvul.001G013900, Phvul.009G152300, Phvul.010G002300, Phvul.002G252400, Phvul.006G099300, Phvul.011G003300, Phvul.005G084500, Phvul.006G067700, Phvul.002G256500, Phvul.006G088600, Phvul.010G068100, Phvul.002G145000,
Phvul.002G196400, Phvul.003G024200, Phvul.003G156700, Phvul.006G197600, Phvul.003G241700, Phvul.011G155200, Phvul.001G053100, Phvul.004G038200, Phvul.002G164500, Phvul.008G205800, Phvul.010G022100, Phvul.002G311300, Phvul.002G094000, Phvul.006G025400, Phvul.002G243600, Phvul.011G014700, Phvul.002G241300, Phvul.008G287800, Phvul.007G143300, Phvul.002G094600, Phvul.010G160100, Phvul.001G264700, Phvul.011G064600, Phvul.010G030100, Phvul.007G267800,
Phvul.006G126100, Phvul.007G109000, Phvul.007G174200, Phvul.010G133400, Phvul.003G157500, Phvul.009G259600, Phvul.008G290600, Phvul.009G105300, Phvul.002G295900, Phvul.002G247100, Phvul.002G025400, Phvul.001G218100, Phvul.004G017700, Phvul.003G205400, Phvul.009G023600, Phvul.001G165500, Phvul.010G119300, Phvul.008G070700, Phvul.001G041800, Phvul.011G184900, Phvul.001G115100, Phvul.003G094300, Phvul.002G018300, Phvul.008G206100, Phvul.005G103300,
Phvul.002G170100, Phvul.009G088000, Phvul.006G089200, Phvul.002G002700, Phvul.001G056400, Phvul.004G027800, Phvul.004G078100, Phvul.007G136300, Phvul.008G266600, Phvul.011G172200, Phvul.004G173500, Phvul.007G080900, Phvul.002G082300, Phvul.004G150400, Phvul.010G119500, Phvul.002G232800, Phvul.008G002300, Phvul.001G049600, Phvul.010G143800, Phvul.003G275800, Phvul.001G110700, Phvul.008G137800, Phvul.002G093700, Phvul.001G027100, Phvul.003G035000,
Phvul.002G178600, Phvul.001G034100, Phvul.004G037600, Phvul.008G197400, Phvul.003G053100, Phvul.002G249400, Phvul.001G129900, Phvul.004G035200, Phvul.002G213400, Phvul.004G060300, Phvul.004G079100, Phvul.007G129900, Phvul.007G195100, Phvul.007G011900, Phvul.011G068500, Phvul.007G114100, Phvul.007G279000, Phvul.008G108600, Phvul.004G012000, Phvul.004G002100, Phvul.009G237100, Phvul.008G000900, Phvul.002G039100, Phvul.009G252100, Phvul.005G169800,
Phvul.005G159900, Phvul.007G200100, Phvul.003G033700, Phvul.009G128100, Phvul.002G049500, Phvul.003G272500, Phvul.L009100, Phvul.009G168000, Phvul.005G112800, Phvul.003G020500, Phvul.001G040100, Phvul.002G176600, Phvul.002G064700, Phvul.001G045400, Phvul.009G200700, Phvul.006G186200, Phvul.002G286000, Phvul.007G254000, Phvul.009G036900, Phvul.003G213400, Phvul.009G019600, Phvul.011G055900, Phvul.011G087000, Phvul.007G191700, Phvul.007G221800,
Phvul.004G116200, Phvul.003G048400, Phvul.008G090000, Phvul.011G004000, Phvul.001G070000, Phvul.010G142500, Phvul.009G098000, Phvul.002G228900, Phvul.003G293000, Phvul.009G260400, Phvul.011G093300, Phvul.007G205800, Phvul.006G200400, Phvul.004G081700, Phvul.009G244500, Phvul.003G143000, Phvul.008G094400, Phvul.008G211600, Phvul.010G163300, Phvul.007G087800, Phvul.001G118200, Phvul.003G241900, Phvul.009G043600, Phvul.008G061200, Phvul.004G151400,
Phvul.008G061300, Phvul.008G055600, Phvul.001G014000, Phvul.004G126100, Phvul.008G195900, Phvul.008G237300, Phvul.008G186600, Phvul.003G233800, Phvul.005G039900, Phvul.009G193800, Phvul.009G223900, Phvul.003G027000, Phvul.003G228000, Phvul.007G098300, Phvul.006G194500, Phvul.002G134600, Phvul.003G203400, Phvul.003G253000, Phvul.003G019500, Phvul.007G084200, Phvul.001G129200, Phvul.011G128900, Phvul.003G126200, Phvul.005G104900, Phvul.010G021300,
Phvul.001G174100, Phvul.008G215500, Phvul.005G152500, Phvul.007G091000, Phvul.008G020300, Phvul.011G085000, Phvul.003G147200, Phvul.003G120800, Phvul.010G076000, Phvul.006G104600, Phvul.002G247600, Phvul.005G168000, Phvul.011G191400, Phvul.002G221900, Phvul.011G139100, Phvul.006G219500, Phvul.009G099000, Phvul.011G197100, Phvul.006G126600, Phvul.006G014200, Phvul.009G110000, Phvul.003G160400, Phvul.003G084600, Phvul.006G170700, Phvul.005G013600,
Phvul.001G048800, Phvul.011G182800, Phvul.005G077500, Phvul.002G244800, Phvul.007G268100, Phvul.008G052700, Phvul.006G110900, Phvul.008G283100, Phvul.003G053000, Phvul.005G092800, Phvul.002G035100, Phvul.002G270400, Phvul.006G021700, Phvul.008G010400, Phvul.010G128500, Phvul.007G140500, Phvul.010G108400, Phvul.005G019200, Phvul.002G066700, Phvul.007G165600, Phvul.001G212400, Phvul.011G095600, Phvul.007G233700, Phvul.001G103400, Phvul.008G157300,
Phvul.009G200800, Phvul.006G084100, Phvul.005G133200, Phvul.008G007400, Phvul.003G146300, Phvul.008G120600, Phvul.003G154600, Phvul.002G160600, Phvul.006G134500, Phvul.009G170600, Phvul.004G074400, Phvul.007G153300, Phvul.010G081200, Phvul.007G227500, Phvul.008G025400, Phvul.009G146400, Phvul.004G049000, Phvul.001G154800, Phvul.005G078200, Phvul.001G129400, Phvul.003G238500, Phvul.008G032100, Phvul.008G251200, Phvul.002G330600, Phvul.007G118700,
Phvul.001G027500, Phvul.007G273700, Phvul.007G180900, Phvul.002G278300, Phvul.001G159000, Phvul.008G123700, Phvul.008G027800, Phvul.009G255000, Phvul.009G141700, Phvul.006G148700, Phvul.008G291800, Phvul.002G117200, Phvul.011G183700, Phvul.006G202200, Phvul.011G110700, Phvul.007G077300, Phvul.004G033500, Phvul.008G262100, Phvul.003G173000, Phvul.010G066000, Phvul.008G254200, Phvul.005G000400, Phvul.009G004800, Phvul.008G132900, Phvul.002G105500,
Phvul.001G176600, Phvul.001G186800, Phvul.003G050600, Phvul.007G056300, Phvul.004G151900, Phvul.009G135600, Phvul.001G177500, Phvul.003G136500, Phvul.008G123500, Phvul.005G088700, Phvul.010G006100, Phvul.003G239500, Phvul.007G009800, Phvul.005G082800, Phvul.002G108400, Phvul.003G177600, Phvul.005G064700, Phvul.011G107300, Phvul.005G172800, Phvul.008G195500, Phvul.009G136900, Phvul.009G149000, Phvul.003G064400, Phvul.005G000800, Phvul.001G003600,
Phvul.001G164700, Phvul.010G090700, Phvul.002G271300, Phvul.001G010500, Phvul.010G127300, Phvul.001G052300, Phvul.009G148200, Phvul.003G007300, Phvul.002G152700, Phvul.011G081200, Phvul.003G151800, Phvul.001G036600, Phvul.011G120500, Phvul.006G199000, Phvul.011G194500, Phvul.005G069900, Phvul.004G150300, Phvul.002G133400, Phvul.007G129700, Phvul.001G008900, Phvul.006G124600, Phvul.003G036400, Phvul.007G080100, Phvul.001G036900, Phvul.001G118800,
Phvul.011G062200, Phvul.003G193000, Phvul.003G111800, Phvul.007G049100, Phvul.006G029900, Phvul.002G109700, Phvul.004G053800, Phvul.004G166400, Phvul.003G242200, Phvul.009G008400, Phvul.003G229700, Phvul.002G102900, Phvul.011G206500, Phvul.005G165900, Phvul.009G079500, Phvul.011G054900, Phvul.008G209600, Phvul.009G177100, Phvul.008G216400, Phvul.008G053700, Phvul.009G246800, Phvul.011G084400, Phvul.003G204600, Phvul.001G084700, Phvul.002G153100,
Phvul.002G295200, Phvul.008G112300, Phvul.007G078300, Phvul.010G115500, Phvul.001G175300, Phvul.008G075000, Phvul.004G088800, Phvul.008G252300, Phvul.008G051500, Phvul.009G048300, Phvul.003G124600, Phvul.011G177000, Phvul.006G144200, Phvul.001G220100, Phvul.002G248700, Phvul.009G113900, Phvul.010G142900, Phvul.009G053800, Phvul.004G170800, Phvul.011G166500, Phvul.009G057900, Phvul.006G047700, Phvul.003G278400, Phvul.010G024900, Phvul.001G134800,
Phvul.009G045200, Phvul.005G097100, Phvul.008G123300, Phvul.006G025100, Phvul.006G062300, Phvul.003G080100, Phvul.008G212700, Phvul.003G175200, Phvul.006G016300, Phvul.007G095600, Phvul.004G080000, Phvul.009G045300, Phvul.005G055700, Phvul.005G148300, Phvul.010G055100, Phvul.001G064900, Phvul.011G047800, Phvul.006G072900, Phvul.010G118700, Phvul.001G137900, Phvul.004G088500, Phvul.007G278100, Phvul.009G153800, Phvul.001G193400, Phvul.008G219400,
Phvul.009G049800, Phvul.008G097900, Phvul.001G170100, Phvul.005G012100, Phvul.008G230000, Phvul.011G161500, Phvul.011G068400, Phvul.007G051000, Phvul.009G073700, Phvul.007G256600, Phvul.002G069500, Phvul.001G019000, Phvul.009G096500, Phvul.006G136600, Phvul.005G113900, Phvul.009G207000, Phvul.001G172000, Phvul.008G277100, Phvul.005G102200, Phvul.003G017200, Phvul.003G166800, Phvul.011G058300, Phvul.002G098900, Phvul.003G150900, Phvul.003G052500,
Phvul.002G020600, Phvul.004G001800, Phvul.009G002200, Phvul.003G017300, Phvul.004G045200, Phvul.009G077300, Phvul.001G001400, Phvul.005G004300, Phvul.001G143000, Phvul.007G241100, Phvul.011G173000, Phvul.003G031700, Phvul.002G201200, Phvul.009G248200, Phvul.010G026300, Phvul.011G024400, Phvul.001G007000, Phvul.002G216300, Phvul.002G283500, Phvul.004G081600, Phvul.004G050600, Phvul.002G188100, Phvul.006G097500, Phvul.010G152500, Phvul.006G153000,
Phvul.002G040200, Phvul.007G153500, Phvul.008G282100, Phvul.003G047400, Phvul.004G117900, Phvul.001G089700, Phvul.009G162500, Phvul.006G089000, Phvul.006G072400, Phvul.011G209600, Phvul.007G194700, Phvul.006G093700, Phvul.001G053700, Phvul.001G027200, Phvul.001G202100, Phvul.008G217600, Phvul.007G275200, Phvul.010G146300, Phvul.008G189900, Phvul.006G172300, Phvul.007G134400, Phvul.010G156600, Phvul.010G042200, Phvul.008G209200, Phvul.006G197100,
Phvul.002G143300, Phvul.001G184900, Phvul.010G141300, Phvul.001G093500, Phvul.002G240200, Phvul.002G019900, Phvul.007G178700, Phvul.010G011000, Phvul.007G191200, Phvul.008G158500, Phvul.009G199200, Phvul.001G111400, Phvul.005G129400, Phvul.009G068800, Phvul.001G053600, Phvul.007G233200, Phvul.007G045100, Phvul.003G121000, Phvul.004G164000, Phvul.002G144800, Phvul.002G170600, Phvul.007G170400, Phvul.008G111300, Phvul.008G053300, Phvul.006G186100,
Phvul.006G188700, Phvul.003G166600, Phvul.002G317800, Phvul.004G178600, Phvul.009G190300, Phvul.006G037600, Phvul.007G031900, Phvul.006G077400, Phvul.002G217200, Phvul.001G070500, Phvul.009G075800, Phvul.010G043500, Phvul.005G161400, Phvul.007G173400, Phvul.003G264500, Phvul.003G130400, Phvul.006G150000, Phvul.008G018400, Phvul.001G105300, Phvul.011G124900, Phvul.006G087700, Phvul.005G110500, Phvul.011G019800, Phvul.009G076400, Phvul.003G099900,
Phvul.L000600, Phvul.009G101200, Phvul.008G007000, Phvul.010G012400, Phvul.001G265400, Phvul.009G233900, Phvul.002G214400, Phvul.008G069500, Phvul.006G055800, Phvul.007G121500, Phvul.007G028300, Phvul.002G186300, Phvul.002G066300, Phvul.007G040300, Phvul.008G079500, Phvul.011G059900, Phvul.007G043500, Phvul.003G216500, Phvul.007G049200, Phvul.001G109500, Phvul.009G199800, Phvul.004G023300, Phvul.003G077700, Phvul.003G297200, Phvul.008G267400,
Phvul.010G053100, Phvul.007G053100, Phvul.002G183300, Phvul.008G043700, Phvul.008G039600, Phvul.008G052000, Phvul.005G171500, Phvul.011G012700, Phvul.005G029800, Phvul.001G184800, Phvul.001G133400, Phvul.002G216900, Phvul.007G204100, Phvul.006G049300, Phvul.004G154300, Phvul.007G054800, Phvul.002G247800, Phvul.001G117400, Phvul.002G046200, Phvul.009G059900, Phvul.011G156000, Phvul.004G070800, Phvul.011G196300, Phvul.006G114700, Phvul.009G003100,
Phvul.003G173600, Phvul.002G192300, Phvul.001G066400, Phvul.006G164000, Phvul.002G087600, Phvul.006G087600, Phvul.001G059400, Phvul.006G041300, Phvul.011G015700, Phvul.001G161900, Phvul.011G114000, Phvul.004G011100, Phvul.009G189500, Phvul.001G252300, Phvul.007G237600, Phvul.001G128900, Phvul.002G181200, Phvul.003G015600, Phvul.004G067000, Phvul.011G090700, Phvul.004G077900, Phvul.005G060400, Phvul.011G094700, Phvul.005G010800, Phvul.006G042200,
Phvul.003G196900, Phvul.009G258700, Phvul.008G010100, Phvul.005G122900, Phvul.006G045000, Phvul.005G081000, Phvul.007G275000, Phvul.004G150000, Phvul.011G019100, Phvul.007G022500, Phvul.004G162400, Phvul.007G193800, Phvul.008G033900, Phvul.006G100000, Phvul.001G187900, Phvul.001G176400, Phvul.008G069800, Phvul.006G181000, Phvul.003G238600, Phvul.002G133300, Phvul.001G033200, Phvul.008G121100, Phvul.001G133000, Phvul.009G037300, Phvul.002G229800,
Phvul.002G248800, Phvul.008G245100, Phvul.003G005200, Phvul.001G069300, Phvul.009G036100, Phvul.002G216500, Phvul.007G180600, Phvul.007G194800, Phvul.003G174700, Phvul.009G019500, Phvul.004G144800, Phvul.006G144300, Phvul.003G039200, Phvul.010G084200, Phvul.008G223700, Phvul.001G079600, Phvul.004G176800, Phvul.001G162700, Phvul.001G178300, Phvul.009G024400, Phvul.008G028700, Phvul.010G133100, Phvul.007G199300, Phvul.006G128600, Phvul.002G077500,
Phvul.005G157600, Phvul.002G330300, Phvul.005G161700, Phvul.007G267600, Phvul.009G178500, Phvul.011G038300, Phvul.005G071300, Phvul.008G036900, Phvul.007G187800, Phvul.002G315600, Phvul.009G144600, Phvul.010G111800, Phvul.005G164800, Phvul.002G174100, Phvul.004G078400, Phvul.002G248900, Phvul.007G125900, Phvul.009G152800, Phvul.007G022800, Phvul.004G054200, Phvul.001G129500, Phvul.006G096900, Phvul.004G026000, Phvul.003G046200, Phvul.010G001100,
Phvul.008G228600, Phvul.003G097800, Phvul.009G095900, Phvul.007G220800, Phvul.003G139100, Phvul.001G079300, Phvul.002G020900, Phvul.009G057400, Phvul.002G111700, Phvul.002G303000, Phvul.011G165300, Phvul.001G224200, Phvul.003G165600, Phvul.006G200100, Phvul.007G243000, Phvul.008G287600, Phvul.010G108300, Phvul.010G086200, Phvul.005G183500, Phvul.002G185800, Phvul.007G085800, Phvul.001G000600, Phvul.008G277800, Phvul.008G117700, Phvul.008G182800,
Phvul.010G116500, Phvul.009G239700, Phvul.002G287700, Phvul.009G208200, Phvul.006G171700, Phvul.009G096800, Phvul.007G006600, Phvul.006G157900, Phvul.004G028600, Phvul.005G184100, Phvul.007G176000, Phvul.003G015500, Phvul.007G207500, Phvul.010G051200, Phvul.002G173900, Phvul.008G047000, Phvul.004G071600, Phvul.005G181600, Phvul.007G010900, Phvul.005G074700, Phvul.002G043200, Phvul.001G148400, Phvul.008G256200, Phvul.011G157700, Phvul.010G114800,
Phvul.008G180400, Phvul.003G238400, Phvul.011G149300, Phvul.001G161300, Phvul.002G065200, Phvul.002G121200, Phvul.011G029300, Phvul.003G246300, Phvul.002G009400, Phvul.003G198900, Phvul.011G023800, Phvul.009G105600, Phvul.003G003000, Phvul.003G045900, Phvul.001G253700, Phvul.004G023100, Phvul.010G145100, Phvul.004G150700, Phvul.003G245200, Phvul.003G066000, Phvul.011G120000, Phvul.009G134400, Phvul.006G103600, Phvul.009G032600, Phvul.004G092800,
Phvul.005G058000, Phvul.005G123000, Phvul.011G072800, Phvul.006G041400, Phvul.007G259200, Phvul.005G164400, Phvul.008G237500, Phvul.010G108500, Phvul.010G024700, Phvul.002G195700, Phvul.008G047700, Phvul.003G130500, Phvul.009G139800, Phvul.005G167800, Phvul.002G200000, Phvul.002G018800, Phvul.002G095700, Phvul.006G164100, Phvul.002G301600, Phvul.008G061800, Phvul.005G173000, Phvul.001G229200, Phvul.001G182100, Phvul.008G192600, Phvul.010G003100,
Phvul.004G149400, Phvul.005G118800, Phvul.009G044300, Phvul.005G117300, Phvul.011G111200, Phvul.002G178400, Phvul.005G093500, Phvul.009G000600, Phvul.006G122600, Phvul.002G133500, Phvul.008G191000, Phvul.008G139600, Phvul.006G165000, Phvul.008G066800, Phvul.005G057300, Phvul.008G014700, Phvul.002G033300, Phvul.008G203300, Phvul.004G074600, Phvul.002G192200, Phvul.001G066600, Phvul.005G095500, Phvul.009G101300, Phvul.007G133300, Phvul.009G052300,
Phvul.006G190100, Phvul.009G136500, Phvul.002G263600, Phvul.003G070900, Phvul.005G022200, Phvul.002G285800, Phvul.004G166500, Phvul.005G021500, Phvul.006G080400, Phvul.010G015000, Phvul.006G117800, Phvul.002G116400, Phvul.011G095900, Phvul.001G114700, Phvul.003G191000, Phvul.009G071700, Phvul.009G152700, Phvul.008G287300, Phvul.007G045900, Phvul.010G002400, Phvul.011G206400, Phvul.007G032800, Phvul.002G007600, Phvul.002G126100, Phvul.001G202000,
Phvul.009G069900, Phvul.011G065700, Phvul.009G253000, Phvul.011G020900, Phvul.002G121600, Phvul.006G156100, Phvul.006G011900, Phvul.010G060200, Phvul.004G121100, Phvul.010G110600, Phvul.009G145500, Phvul.006G088900, Phvul.009G180400, Phvul.007G229500, Phvul.009G179500, Phvul.008G278700, Phvul.004G009600, Phvul.001G085300, Phvul.011G134200, Phvul.008G279700, Phvul.004G020700, Phvul.002G150500, Phvul.003G032400, Phvul.008G242700, Phvul.010G127600,
Phvul.004G007000, Phvul.001G136600, Phvul.011G168500, Phvul.006G169700, Phvul.004G130300, Phvul.006G113400, Phvul.009G180300, Phvul.008G187200, Phvul.002G167300, Phvul.003G017000, Phvul.003G061900, Phvul.005G083800, Phvul.001G013100, Phvul.008G127000, Phvul.003G187200, Phvul.003G122300, Phvul.004G149600, Phvul.001G096900, Phvul.006G033300, Phvul.002G229500, Phvul.003G047800, Phvul.010G096400, Phvul.008G112100, Phvul.009G061500, Phvul.010G059500,
Phvul.009G227900, Phvul.003G226800, Phvul.009G016300, Phvul.011G197800, Phvul.005G128100, Phvul.004G128900, Phvul.006G130500, Phvul.007G130300, Phvul.004G067300, Phvul.001G096000, Phvul.002G015600, Phvul.007G252500, Phvul.005G027800, Phvul.009G177900, Phvul.007G069100, Phvul.010G156500, Phvul.005G110600, Phvul.006G175600, Phvul.011G053500, Phvul.002G004100, Phvul.003G119200, Phvul.003G164900, Phvul.007G210400, Phvul.003G284000, Phvul.010G049300,
Phvul.006G088000, Phvul.005G031000, Phvul.011G173600, Phvul.011G204700, Phvul.011G089700, Phvul.L009900, Phvul.006G192400, Phvul.008G019700, Phvul.004G073000, Phvul.007G184500, Phvul.001G085400, Phvul.001G199800, Phvul.003G021800, Phvul.008G047300, Phvul.007G226600, Phvul.008G106900, Phvul.002G275300, Phvul.001G079100, Phvul.009G029300, Phvul.004G020900, Phvul.009G020000, Phvul.008G082500, Phvul.009G140600, Phvul.007G202100, Phvul.009G236900,
Phvul.007G046600, Phvul.009G177600, Phvul.002G293700, Phvul.010G101000, Phvul.003G127900, Phvul.002G302600, Phvul.010G058800, Phvul.002G016500, Phvul.006G145200, Phvul.010G086600, Phvul.004G114800, Phvul.011G121300, Phvul.009G255800, Phvul.008G024900, Phvul.002G139500, Phvul.011G097500, Phvul.007G177600, Phvul.008G107000, Phvul.011G203500, Phvul.007G127400, Phvul.007G199200, Phvul.011G118400, Phvul.001G056600, Phvul.010G070700, Phvul.002G307600,
Phvul.001G155700, Phvul.009G163900, Phvul.002G038100, Phvul.004G044400, Phvul.009G237900, Phvul.006G171000, Phvul.006G014400, Phvul.007G278200, Phvul.010G020300, Phvul.005G063000, Phvul.008G145000, Phvul.009G180000, Phvul.011G030200, Phvul.010G078400, Phvul.001G090900, Phvul.004G123200, Phvul.005G047200, Phvul.010G147800, Phvul.010G124300, Phvul.003G164800, Phvul.007G217000, Phvul.010G006400, Phvul.007G004800, Phvul.008G048900, Phvul.006G149300,
Phvul.004G127600, Phvul.005G149700, Phvul.005G169200, Phvul.003G056400, Phvul.003G178300, Phvul.002G259000, Phvul.011G093600, Phvul.002G061000, Phvul.006G217400, Phvul.011G041600, Phvul.003G241800, Phvul.008G112500, Phvul.007G176900, Phvul.008G034500, Phvul.007G081100, Phvul.008G255200, Phvul.008G185700, Phvul.009G008500, Phvul.007G127000, Phvul.011G074100, Phvul.006G003300, Phvul.001G165700, Phvul.005G115800, Phvul.005G094100, Phvul.007G273600,
Phvul.009G136600, Phvul.009G259700, Phvul.011G153400, Phvul.009G031000, Phvul.011G099300, Phvul.003G271200, Phvul.003G147800, Phvul.008G022200, Phvul.001G002000, Phvul.003G045800, Phvul.007G154700, Phvul.008G244800, Phvul.001G038400, Phvul.009G176600, Phvul.005G167700, Phvul.005G064300, Phvul.006G212300, Phvul.003G230700, Phvul.002G025100, Phvul.005G085000, Phvul.001G001500, Phvul.007G271400, Phvul.008G265900, Phvul.003G189000, Phvul.011G090900,
Phvul.011G168200, Phvul.003G080400, Phvul.006G127900, Phvul.003G012300, Phvul.008G234500, Phvul.009G238400, Phvul.003G003800, Phvul.007G265300, Phvul.010G160300, Phvul.009G033600, Phvul.001G108600, Phvul.009G075400, Phvul.005G153000, Phvul.006G145300, Phvul.002G118500, Phvul.002G222600, Phvul.001G069600, Phvul.003G039600, Phvul.006G152800, Phvul.009G197800, Phvul.009G221400, Phvul.007G003000, Phvul.004G148500, Phvul.004G103100, Phvul.004G164300,
Phvul.011G011800, Phvul.009G042300, Phvul.010G058300, Phvul.004G012300, Phvul.001G224900, Phvul.006G132300, Phvul.003G256100, Phvul.005G043100, Phvul.003G133200, Phvul.009G104500, Phvul.010G143400, Phvul.003G014700, Phvul.009G165100, Phvul.007G205900, Phvul.010G047000, Phvul.002G207200, Phvul.001G073200, Phvul.011G040000, Phvul.006G153100, Phvul.008G207600, Phvul.005G137400, Phvul.003G233400, Phvul.005G092600, Phvul.001G128300, Phvul.002G291600,
Phvul.005G179200, Phvul.011G206600, Phvul.009G068700, Phvul.005G087100, Phvul.009G011200, Phvul.008G257100, Phvul.006G050900, Phvul.003G243400, Phvul.006G077700, Phvul.007G053200, Phvul.010G012500, Phvul.003G256300, Phvul.005G058100, Phvul.007G228400, Phvul.006G071300, Phvul.002G118200, Phvul.007G267000, Phvul.004G178000, Phvul.007G259800, Phvul.011G161900, Phvul.009G089200, Phvul.003G153800, Phvul.001G259500, Phvul.007G188500, Phvul.003G235600,
Phvul.003G112700, Phvul.004G168900, Phvul.005G143200, Phvul.005G154500, Phvul.004G157600, Phvul.004G161400, Phvul.007G210100, Phvul.007G173100, Phvul.009G066000, Phvul.004G149300, Phvul.007G277900, Phvul.003G032800, Phvul.009G222700, Phvul.005G054300, Phvul.002G176100

Regulon: Phvul.001G068200 targets
